A KEGG organism pathway
Organism: Aptenodytes forsteri (emperor penguin) (Eukaryotes > Animals > Birds > other Neoaves)
The steps and any description are KEGG's general ones. This genome's genes are matched to them by orthology.
Only part of this genome's gene assignments is listed here.

Genes:
- SKP1 (103904438): S-phase kinase-associated protein 1 [K03094]
- CREBBP (103897473): CREB-binding protein [K04498; EC 2.3.1.48]
- EP300 (103907771): histone acetyltransferase p300 isoform X1 [K04498; EC 2.3.1.48]
- TFDP1 (103896266): transcription factor Dp-1 isoform X1 [K04683]
- HDAC1 (103903549): histone deacetylase 1 [K06067; EC 3.5.1.98]
- HDAC2 (103907050): histone deacetylase 2 [K06067; EC 3.5.1.98]
- UBE2D3 (103894279): ubiquitin-conjugating enzyme E2 D [K06689; EC 2.3.2.23]
- UBE2D1 (103895490): ubiquitin-conjugating enzyme E2 D [K06689; EC 2.3.2.23]
- UBE2D2 (103899567): ubiquitin-conjugating enzyme E2 D [K06689; EC 2.3.2.23]
- BAP1 (103895252): ubiquitin carboxyl-terminal hydrolase BAP1 [K08588; EC 3.4.19.12]
- YY1 (103900316): transcriptional repressor protein YY1 [K09201]
- E2F6 (103895853): transcription factor E2F6 isoform X1 [K09390]
- FOXK2 (103899093): forkhead box protein K2 isoform X1 [K09404]
- FOXK1 (103904998): forkhead box protein K1 [K09404]
- OGT (103905847): UDP-N-acetylglucosamine--peptide N-acetylglucosaminyltransferase 110 kDa subunit isoform X1 [K09667; EC 2.4.1.255]
- KDM2B (103902792): lysine-specific demethylase 2B [K10276; EC 1.14.11.27]
- KDM2A (103904967): lysine-specific demethylase 2A [K10276; EC 1.14.11.27]
- RNF2 (103896065): E3 ubiquitin-protein ligase RING2 [K10695; EC 2.3.2.27]
- RBBP4 (103903559): histone-binding protein RBBP4 [K10752]
- EZH2 (103895384): histone-lysine N-methyltransferase EZH2 [K11430; EC 2.1.1.356]
- CBX2 (103896890): chromobox protein homolog 2 [K11451]
- CBX4 (103896902): E3 SUMO-protein ligase CBX4 [K11452; EC 2.3.2.-]
- CBX6 (103907869): chromobox protein homolog 6 [K11453]
- CBX7 (103907870): chromobox protein homolog 7 [K11454]
- CBX8 (103896892): chromobox protein homolog 8 [K11455]
- PHC1 (103899959): polyhomeotic-like protein 1 [K11456]
- PHC3 (103899981): LOW QUALITY PROTEIN: polyhomeotic-like protein 3 [K11458]
- 103895609: uncharacterized protein LOC103895609 [K11459]
- PCGF2 (103895312): polycomb group RING finger protein 2 [K11460]
- SCMH1 (103905085): polycomb protein SCMH1 [K11461]
- EED (103900620): polycomb protein EED [K11462]
- SUZ12 (103905886): polycomb protein SUZ12 [K11463]
- SCML2 (103896950): sex comb on midleg-like protein 2 [K11465]
- YAF2 (103904730): YY1-associated factor 2 [K11468]
- RYBP (103902331): LOW QUALITY PROTEIN: RING1 and YY1-binding protein [K11469]
- PCGF6 (103897711): polycomb group RING finger protein 6 [K11470]
- ASXL2 (103895521): putative Polycomb group protein ASXL2 [K11471]
- ASXL1 (103899119): putative Polycomb group protein ASXL1 [K11471]
- ASXL3 (103904212): putative Polycomb group protein ASXL3 [K11471]
- JARID2 (103894354): protein Jumonji isoform X1 [K11478]
- MTF2 (103908141): metal-response element-binding transcription factor 2 isoform X1 [K11485]
- PHF19 (103900026): PHD finger protein 19 isoform X1 [K11486]
- PCGF1 (103902159): polycomb group RING finger protein 1 [K11487]
- PCGF3 (103895120): polycomb group RING finger protein 3 isoform X2 [K11488]
- PCGF5 (103897658): polycomb group RING finger protein 5 isoform X1 [K11489]
- CBX3 (103901188): chromobox protein homolog 3 isoform X1 [K11586]
- RBBP7 (103896948): histone-binding protein RBBP7 [K11659]
- DCAF7 (103906104): LOW QUALITY PROTEIN: DDB1- and CUL4-associated factor 7 [K11805]
- USP7 (103897909): ubiquitin carboxyl-terminal hydrolase 7 [K11838; EC 3.4.19.12]
- USP45 (103895728): ubiquitin carboxyl-terminal hydrolase 16/45 [K11844; EC 3.4.19.12]
- USP16 (103901953): ubiquitin carboxyl-terminal hydrolase 16/45 [K11844; EC 3.4.19.12]
- TEX10 (103896749): pre-rRNA-processing protein IPI1 [K14827]
- WDR5 (103900045): WD repeat-containing protein 5 [K14963]
- EZH1 (103901881): histone-lysine N-methyltransferase EZH1 [K17451; EC 2.1.1.356]
- AEBP2 (103898675): zinc finger protein AEBP2 isoform X1 [K17452]
- AUTS2 (103896536): autism susceptibility gene 2 protein [K23214]
- BCOR (103902037): BCL-6 corepressor [K23215]
- MBD5 (103903969): methyl-CpG-binding domain protein 5 isoform X2 [K23219]
- MGA (103897509): MAX gene-associated protein [K23399]
- BCORL1 (103903421): BCL-6 corepressor-like protein 1 [K26199]
- FBRSL1 (103894867): fibrosin-1-like protein [K26254]
- 103897690: ligand-dependent corepressor isoform X2 [K26260]
- SFMBT1 (103895157): scm-like with four MBT domains protein 1 [K26269]
- SFMBT2 (103908097): scm-like with four MBT domains protein 2 [K26269]

This pathway is Polycomb repressive complex - Aptenodytes forsteri (emperor penguin).
KEGG pathway afor03083
Class: Genetic Information Processing > Chromosome
